One subsystem of EMBL GEMs Bartonella doshiae NCTC 12862 ATCC 700133, a genome-scale metabolic model of Bartonella doshiae NCTC 12862 ATCC 700133: 3 reactions and 2 genes.
The model file names no subsystems; reactions are grouped by the subsystem or pathway that their identifiers have in BiGG, VMH, KEGG or MetaCyc, so a group may be only a fragment of its pathway.

- S-Adenosyl-L-homocysteine + H2O <-> Adenosine + L-Homocysteine in the cytosol. Adenosylhomocysteinase (EC 3.3.1.1), encoded by WP_004856192.1.
- 5-Methyltetrahydrofolate + L-Homocysteine -> L-Methionine + 5,6,7,8-Tetrahydrofolate in the cytosol. METS (EC 2.1.1.13), no gene assigned.
- ATP + H2O + L-Methionine -> S-Adenosyl-L-methionine + Phosphate + Diphosphate in the cytosol. Methionine adenosyltransferase (EC 2.5.1.6), encoded by WP_004855441.1.

Genes: WP_004856192.1, WP_004855441.1

Subsystem: Methionine Metabolism